Pyridoxal 5'-phosphate salvage in Marinomonas profundi

Class: Cofactor metabolism. Proteins placed by automatic annotation (unreviewed entries).

Sub-pathway: pyridoxal 5'-phosphate from pyridoxine 5'-phosphate
Step 1 of 1: pyridoxal 5'-phosphate synthase (EC 1.4.3.5). Genes: pdxH (HGG82_12190, A0A847RBL1)
  pyridoxine 5'-phosphate + O2 = pyridoxal 5'-phosphate + H2O2 [RHEA:15149]
  pyridoxamine 5'-phosphate + O2 + H2O = pyridoxal 5'-phosphate + H2O2 + NH4(+) [RHEA:15817]
